Oxidoreductases: acting on the CH-NH group of donors (EC 1.5) in the metabolic network rhea_KLEP7 of Klebsiella pneumoniae subsp. pneumoniae (strain ATCC 700721 / MGH 78578)

- methylenetetrahydrofolate dehydrogenase (NADP(+)): (6R)-5,10-methylene-5,6,7,8-tetrahydrofolate + NADP(+) <=> (6R)-5,10-methenyltetrahydrofolate + NADPH [generic compartment 1]. Genes: KPN78578_04740. EC 1.5.1.5
- dihydrofolate reductase: (6S)-5,6,7,8-tetrahydrofolate + NADP(+) <=> NADPH + H(+) + 7,8-dihydrofolate [generic compartment 1]. Genes: KPN78578_14930. EC 1.5.1.3
- dihydromonapterin reductase: 5,6,7,8-tetrahydromonapterin + NADP(+) <=> NADPH + 7,8-dihydromonapterin + H(+) [generic compartment 1]. Genes: KPN78578_14930. EC 1.5.1.50
- FMN reductase (NADH): FMNH2 + NAD(+) <=> NADH + FMN + 2 H(+) [generic compartment 1]. Genes: KPN78578_10070. EC 1.5.1.42
